Peptidoglycan biosynthesis - Neisseria weaveri
KEGG pathway nwe00550
Organism: Neisseria weaveri (Prokaryotes > Bacteria > Betaproteobacteria > Neisseria)
Genes are placed on KEGG's reference pathway by orthology. The organism may not use every step.
Class: Metabolism > Glycan biosynthesis and metabolism

[Reactions]
  UDP-N-acetyl-alpha-D-glucosamine => UDP-N-acetyl-3-(1-carboxyvinyl)-D-glucosamine. Phosphoenolpyruvate + UDP-N-acetyl-alpha-D-glucosamine <=> UDP-N-acetyl-3-(1-carboxyvinyl)-D-glucosamine + Orthophosphate (R00660, EC 2.5.1.7). Catalysed by UDP-N-acetylglucosamine 1-carboxyvinyltransferase: murA (SAMEA3174300_1823).
  UDP-N-acetyl-3-(1-carboxyvinyl)-D-glucosamine => UDP-N-acetylmuramate. UDP-N-acetylmuramate + NAD+ <=> UDP-N-acetyl-3-(1-carboxyvinyl)-D-glucosamine + NADH + H+ (R03191, EC 1.3.1.98). Catalysed by UDP-N-acetylmuramate dehydrogenase: murB (SAMEA3174300_1196).
  UDP-N-acetylmuramate => UDP-N-acetylmuramoyl-L-alanine. ATP + UDP-N-acetylmuramate + L-Alanine <=> ADP + Orthophosphate + UDP-N-acetylmuramoyl-L-alanine (R03193, EC 6.3.2.8). Catalysed by UDP-N-acetylmuramate--alanine ligase: murC (SAMEA3174300_1585).
  UDP-N-acetylmuramoyl-L-alanine => UDP-N-acetylmuramoyl-L-alanyl-D-glutamate. ATP + UDP-N-acetylmuramoyl-L-alanine + D-Glutamate <=> ADP + Orthophosphate + UDP-N-acetylmuramoyl-L-alanyl-D-glutamate (R02783, EC 6.3.2.9). Catalysed by UDP-N-acetylmuramoylalanine--D-glutamate ligase: murD (SAMEA3174300_1588).
  UDP-N-acetylmuramoyl-L-alanyl-gamma-D-glutamyl-L-lysine + D-Alanyl-D-alanine => UDPMurNAc(oyl-L-Ala-D-gamma-Glu-L-Lys-D-Ala-D-Ala). ATP + UDP-N-acetylmuramoyl-L-alanyl-gamma-D-glutamyl-L-lysine + D-Alanyl-D-alanine <=> ADP + Orthophosphate + UDPMurNAc(oyl-L-Ala-D-gamma-Glu-L-Lys-D-Ala-D-Ala) (R04573, EC 6.3.2.10). Catalysed by UDP-N-acetylmuramoyl-tripeptide--D-alanyl-D-alanine ligase: murF (SAMEA3174300_1592).
  UDPMurNAc(oyl-L-Ala-D-gamma-Glu-L-Lys-D-Ala-D-Ala) + di-trans,poly-cis-Undecaprenyl phosphate => MurAc(oyl-L-Ala-D-gamma-Glu-L-Lys-D-Ala-D-Ala)-diphospho-undecaprenol. UDPMurNAc(oyl-L-Ala-D-gamma-Glu-L-Lys-D-Ala-D-Ala) + di-trans,poly-cis-Undecaprenyl phosphate <=> UMP + MurAc(oyl-L-Ala-D-gamma-Glu-L-Lys-D-Ala-D-Ala)-diphospho-undecaprenol (R05629, EC 2.7.8.13). Catalysed by phospho-N-acetylmuramoyl-pentapeptide-transferase: mraY (SAMEA3174300_1590).
  MurAc(oyl-L-Ala-D-gamma-Glu-L-Lys-D-Ala-D-Ala)-diphospho-undecaprenol => Undecaprenyl-diphospho-N-acetylmuramoyl-(N-acetylglucosamine)-L-alanyl-gamma-D-glutamyl-L-lysyl-D-alanyl-D-alanine. MurAc(oyl-L-Ala-D-gamma-Glu-L-Lys-D-Ala-D-Ala)-diphospho-undecaprenol + UDP-N-acetyl-alpha-D-glucosamine <=> Undecaprenyl-diphospho-N-acetylmuramoyl-(N-acetylglucosamine)-L-alanyl-gamma-D-glutamyl-L-lysyl-D-alanyl-D-alanine + UDP (R05662, EC 2.4.1.227). Catalysed by UDP-N-acetylglucosamine--N-acetylmuramyl-(pentapeptide) pyrophosphoryl-undecaprenol N-acetylglucosamine transferase: murG (SAMEA3174300_1586).
  UDP-N-acetylmuramoyl-L-alanyl-D-glutamate => UDP-N-acetylmuramoyl-L-alanyl-gamma-D-glutamyl-meso-2,6-diaminopimelate. ATP + UDP-N-acetylmuramoyl-L-alanyl-D-glutamate + meso-2,6-Diaminoheptanedioate <=> ADP + Orthophosphate + UDP-N-acetylmuramoyl-L-alanyl-gamma-D-glutamyl-meso-2,6-diaminopimelate (R02788, EC 6.3.2.13). Catalysed by UDP-N-acetylmuramoyl-L-alanyl-D-glutamate--2,6-diaminopimelate ligase: murE (SAMEA3174300_1595).
  UDP-N-acetylmuramoyl-L-alanyl-gamma-D-glutamyl-meso-2,6-diaminopimelate + D-Alanyl-D-alanine => UDP-N-acetylmuramoyl-L-alanyl-D-glutamyl-6-carboxy-L-lysyl-D-alanyl-D-alanine. ATP + UDP-N-acetylmuramoyl-L-alanyl-gamma-D-glutamyl-meso-2,6-diaminopimelate + D-Alanyl-D-alanine <=> ADP + Orthophosphate + UDP-N-acetylmuramoyl-L-alanyl-D-glutamyl-6-carboxy-L-lysyl-D-alanyl-D-alanine (R04617, EC 6.3.2.10). Catalysed by UDP-N-acetylmuramoyl-tripeptide--D-alanyl-D-alanine ligase: murF.
  UDP-N-acetylmuramoyl-L-alanyl-D-glutamyl-6-carboxy-L-lysyl-D-alanyl-D-alanine + di-trans,poly-cis-Undecaprenyl phosphate => Undecaprenyl-diphospho-N-acetylmuramoyl-L-alanyl-D-glutamyl-meso-2,6-diaminopimeloyl-D-alanyl-D-alanine. UDP-N-acetylmuramoyl-L-alanyl-D-glutamyl-6-carboxy-L-lysyl-D-alanyl-D-alanine + di-trans,poly-cis-Undecaprenyl phosphate <=> UMP + Undecaprenyl-diphospho-N-acetylmuramoyl-L-alanyl-D-glutamyl-meso-2,6-diaminopimeloyl-D-alanyl-D-alanine (R05630, EC 2.7.8.13). Catalysed by phospho-N-acetylmuramoyl-pentapeptide-transferase: mraY.
  Undecaprenyl-diphospho-N-acetylmuramoyl-L-alanyl-D-glutamyl-meso-2,6-diaminopimeloyl-D-alanyl-D-alanine => Undecaprenyl-diphospho-N-acetylmuramoyl-(N-acetylglucosamine)-L-alanyl-D-glutamyl-meso-2,6-diaminopimeloyl-D-alanyl-D-alanine. Undecaprenyl-diphospho-N-acetylmuramoyl-L-alanyl-D-glutamyl-meso-2,6-diaminopimeloyl-D-alanyl-D-alanine + UDP-N-acetyl-alpha-D-glucosamine <=> Undecaprenyl-diphospho-N-acetylmuramoyl-(N-acetylglucosamine)-L-alanyl-D-glutamyl-meso-2,6-diaminopimeloyl-D-alanyl-D-alanine + UDP (R05032, EC 2.4.1.227). Catalysed by UDP-N-acetylglucosamine--N-acetylmuramyl-(pentapeptide) pyrophosphoryl-undecaprenol N-acetylglucosamine transferase: murG.
  UDP-N-acetyl-3-(1-carboxyvinyl)-D-glucosamine => UDP-N-acetylmuramate. UDP-N-acetylmuramate + NADP+ <=> UDP-N-acetyl-3-(1-carboxyvinyl)-D-glucosamine + NADPH + H+ (R03192, EC 1.3.1.98). Catalysed by UDP-N-acetylmuramate dehydrogenase: murB.
  D-Alanine <=> D-Alanyl-D-alanine. ATP + 2 D-Alanine <=> ADP + Orthophosphate + D-Alanyl-D-alanine (R01150, EC 6.3.2.4). Catalysed by D-alanine-D-alanine ligase: ddl (SAMEA3174300_1584).
  trans,trans-Farnesyl diphosphate => di-trans,poly-cis-Undecaprenyl diphosphate. trans,trans-Farnesyl diphosphate + 8 Isopentenyl diphosphate <=> di-trans,poly-cis-Undecaprenyl diphosphate + 8 Diphosphate (R06447, EC 2.5.1.31). Catalysed by undecaprenyl diphosphate synthase: uppS (SAMEA3174300_1543).
  di-trans,poly-cis-Undecaprenyl diphosphate => di-trans,poly-cis-Undecaprenyl phosphate. di-trans,poly-cis-Undecaprenyl diphosphate + H2O <=> di-trans,poly-cis-Undecaprenyl phosphate + Orthophosphate (R05627, EC 3.6.1.27). Catalysed by undecaprenyl-diphosphatase: uppP (SAMEA3174300_0173).

[Other genes on the map]
  mtgA (SAMEA3174300_1999): monofunctional biosynthetic peptidoglycan transglycosylase [K03814; EC 2.4.99.28]
  mrcA (SAMEA3174300_1121): protein PonA [K05366; EC 2.4.99.28, 3.4.16.4]
  penA_1 (SAMEA3174300_0719): penicillin-binding protein 2 [K05515; EC 3.4.16.4]
  penA_2 (SAMEA3174300_1597): penicillin-binding protein 2 [K03587; EC 3.4.16.4]
  dacA (SAMEA3174300_1071): D-alanyl-D-alanine carboxypeptidase [K07258; EC 3.4.16.4]
  pbp3 (SAMEA3174300_1257): penicillin-binding protein 3 [K07259; EC 3.4.16.4, 3.4.21.-]
